A KEGG organism pathway
Organism: Cercospora beticola (Eukaryotes > Fungi > Ascomycetes > Dothideomycetes)
Projected from a reference pathway through KEGG orthologs, so not all of it need apply to this organism.

[Reaction sequence 1]
Step 1: 3-Phospho-D-glycerate <=> 3-Phosphonooxypyruvate. 3-Phospho-D-glycerate + NAD+ <=> 3-Phosphonooxypyruvate + NADH + H+ (R01513, EC 1.1.1.95). Catalysed by D-3-phosphoglycerate dehydrogenase / 2-oxoglutarate reductase: CB0940_09348.
Step 2: 3-Phosphonooxypyruvate <=> O-Phospho-L-serine. O-Phospho-L-serine + 2-Oxoglutarate <=> 3-Phosphonooxypyruvate + L-Glutamate (R04173, EC 2.6.1.52). Catalysed by phosphoserine aminotransferase: CB0940_03358.
Step 3: O-Phospho-L-serine => L-Serine. O-Phospho-L-serine + H2O <=> L-Serine + Orthophosphate (R00582, EC 3.1.3.3). Catalysed by phosphoserine phosphatase: CB0940_05481.

[Reaction sequence 2]
Step 1: Glycine + Lipoylprotein <=> [Protein]-S8-aminomethyldihydrolipoyllysine + CO2 (R03425, EC 1.4.4.2). Catalysed by glycine cleavage system P protein (glycine dehydrogenase): CB0940_06390.
Step 2: [Protein]-S8-aminomethyldihydrolipoyllysine + Tetrahydrofolate <=> Dihydrolipoylprotein + 5,10-Methylenetetrahydrofolate + Ammonia (R04125, EC 2.1.2.10). Catalysed by glycine cleavage system T protein (aminomethyltransferase): CB0940_00374.
Step 3: Dihydrolipoylprotein => Lipoylprotein. Dihydrolipoylprotein + NAD+ <=> Lipoylprotein + NADH + H+ (R03815, EC 1.8.1.4). Catalysed by dihydrolipoyl dehydrogenase: CB0940_10101.
Step 4: From the substrate of step 2: Glycine + Tetrahydrofolate => Ammonia + 5,10-Methylenetetrahydrofolate. Glycine + Tetrahydrofolate + NAD+ <=> 5,10-Methylenetetrahydrofolate + Ammonia + CO2 + NADH + H+ (R01221, EC 1.4.1.27). Catalysed by glycine cleavage system P protein (glycine dehydrogenase): CB0940_06390; dihydrolipoyl dehydrogenase: CB0940_10101; glycine cleavage system T protein (aminomethyltransferase): CB0940_00374; glycine cleavage system H protein: CB0940_02480.

[Reaction sequence 3]
Step 1: L-Serine + L-Homocysteine => L-Cystathionine. L-Serine + L-Homocysteine <=> L-Cystathionine + H2O (R01290, EC 4.2.1.22). Catalysed by cystathionine beta-synthase: CB0940_04275.
Step 2: L-Cystathionine <=> L-Cysteine. L-Cystathionine + H2O <=> L-Cysteine + Ammonia + 2-Oxobutanoate (R01001, EC 4.4.1.1). Catalysed by cystathionine gamma-lyase: CB0940_00617.

[Reaction sequence 4 (genes listed for only part of it)]
Step 1: L-Aspartate => 4-Phospho-L-aspartate. ATP + L-Aspartate <=> ADP + 4-Phospho-L-aspartate (R00480, EC 2.7.2.4). Catalysed by aspartate kinase: CB0940_09339.
Step 2: 4-Phospho-L-aspartate => L-Aspartate 4-semialdehyde. L-Aspartate 4-semialdehyde + Orthophosphate + NADP+ <=> 4-Phospho-L-aspartate + NADPH + H+ (R02291, EC 1.2.1.11). Catalysed by aspartate-semialdehyde dehydrogenase: CB0940_02250.
Step 3: L-Aspartate 4-semialdehyde <=> L-Homoserine. L-Homoserine + NAD+ <=> L-Aspartate 4-semialdehyde + NADH + H+ (R01773, EC 1.1.1.3). Catalysed by homoserine dehydrogenase: CB0940_05982. Alternatively: L-Homoserine + NADP+ <=> L-Aspartate 4-semialdehyde + NADPH + H+ (R01775, EC 1.1.1.3). Catalysed by homoserine dehydrogenase: CB0940_05982.
Step 4: L-Homoserine => O-Phospho-L-homoserine. Reaction R01771. No gene is listed for this step.
Step 5: O-Phospho-L-homoserine => L-Threonine. O-Phospho-L-homoserine + H2O <=> L-Threonine + Orthophosphate (R01466, EC 4.2.3.1). Catalysed by threonine synthase: CB0940_07169.

[Reaction sequence 5 (genes listed for only part of it)]
Step 1: Betaine => N,N-Dimethylglycine. Reaction R13016. No gene is listed for this step.
Step 2: N,N-Dimethylglycine => Sarcosine. N,N-Dimethylglycine + Tetrahydrofolate + Oxygen <=> Sarcosine + 5,10-Methylenetetrahydrofolate + Hydrogen peroxide (R01564, EC 1.5.3.10). Catalysed by dimethylglycine oxidase: CB0940_09813.
Step 3: Sarcosine => Glycine. Sarcosine + H2O + Oxygen <=> Glycine + Formaldehyde + Hydrogen peroxide (R00610, EC 1.5.3.1). Catalysed by sarcosine oxidase / L-pipecolate oxidase: CB0940_03566, CB0940_06360.
Step 4: Glycine <=> L-Serine. 5,10-Methylenetetrahydrofolate + Glycine + H2O <=> Tetrahydrofolate + L-Serine (R00945, EC 2.1.2.1). Catalysed by glycine hydroxymethyltransferase: CB0940_05682, CB0940_10677.
Step 5: L-Serine => Pyruvate. L-Serine <=> Pyruvate + Ammonia (R00220, EC 4.3.1.17, 4.3.1.19). Catalysed by threonine dehydratase: CB0940_01586, CB0940_07893; L-serine/L-threonine ammonia-lyase: CB0940_08559, CB0940_11577.

[Further reactions]
- Betaine aldehyde => Betaine. Betaine aldehyde + NAD+ + H2O <=> Betaine + NADH + 2 H+ (R02565, EC 1.2.1.8). Catalysed by betaine-aldehyde dehydrogenase: CB0940_06601.
- Betaine aldehyde => Betaine. Betaine aldehyde + NADP+ + H2O <=> Betaine + NADPH + 2 H+ (R02566, EC 1.2.1.8). Catalysed by betaine-aldehyde dehydrogenase: CB0940_06601.
- L-Threonine <=> Glycine. L-Threonine <=> Glycine + Acetaldehyde (R00751, EC 4.1.2.48). Catalysed by threonine aldolase: CB0940_01157, CB0940_03457.
- Glycine => Glyoxylate. Glycine + H2O + Oxygen <=> Glyoxylate + Ammonia + Hydrogen peroxide (R00366, EC 1.4.3.3). Catalysed by D-amino-acid oxidase: CB0940_06796, CB0940_08860.
- Aminoacetone => Methylglyoxal. Aminoacetone + H2O + Oxygen <=> Methylglyoxal + Ammonia + Hydrogen peroxide (R02529, EC 1.4.3.21, 1.4.3.4). Catalysed by monoamine oxidase: CB0940_02431, CB0940_11680; primary-amine oxidase: CB0940_02929, CB0940_05055, CB0940_05144, CB0940_09827, CB0940_10032, CB0940_10532, CB0940_10585.
- Glycine <=> Glyoxylate. Glycine + 2-Oxoglutarate <=> Glyoxylate + L-Glutamate (R00372, EC 2.6.1.44). Catalysed by alanine-glyoxylate transaminase / serine-glyoxylate transaminase / serine-pyruvate transaminase: CB0940_04987.
- Glycine => Guanidinoacetate. L-Arginine + Glycine <=> L-Ornithine + Guanidinoacetate (R00565, EC 2.1.4.1). Catalysed by glycine amidinotransferase: CB0940_10064.
- Glycine => 5-Aminolevulinate. Succinyl-CoA + Glycine <=> 5-Aminolevulinate + CoA + CO2 (R00830, EC 2.3.1.37). Catalysed by 5-aminolevulinate synthase: CB0940_09398.
- Glycine <=> L-Allothreonine. L-Allothreonine <=> Glycine + Acetaldehyde (R06171, EC 4.1.2.48). Catalysed by threonine aldolase: CB0940_01157, CB0940_03457.
- L-Allothreonine => L-2-Amino-3-oxobutanoic acid. L-Allothreonine + NADP+ <=> L-2-Amino-3-oxobutanoic acid + NADPH + H+ (R10851, EC 1.1.1.381). Catalysed by 3-hydroxy acid dehydrogenase / malonic semialdehyde reductase: CB0940_07107.
- L-Threonine => 2-Oxobutanoate. L-Threonine <=> 2-Oxobutanoate + Ammonia (R00996, EC 4.3.1.19). Catalysed by threonine dehydratase: CB0940_01586, CB0940_07893; L-serine/L-threonine ammonia-lyase: CB0940_08559, CB0940_11577.
- L-Serine <=> Hydroxypyruvate. L-Serine + Pyruvate <=> Hydroxypyruvate + L-Alanine (R00585, EC 2.6.1.51). Catalysed by alanine-glyoxylate transaminase / serine-glyoxylate transaminase / serine-pyruvate transaminase: CB0940_04987.
- L-Serine <=> Glycine. L-Serine + Glyoxylate <=> Hydroxypyruvate + Glycine (R00588, EC 2.6.1.45). Catalysed by alanine-glyoxylate transaminase / serine-glyoxylate transaminase / serine-pyruvate transaminase: CB0940_04987.
- L-Serine => L-Cysteine. L-Serine + Hydrogen sulfide <=> L-Cysteine + H2O (R00891, EC 4.2.1.22). Catalysed by cystathionine beta-synthase: CB0940_04275.
- L-Serine => Phosphatidylserine. CDP-diacylglycerol + L-Serine <=> CMP + Phosphatidylserine (R01800, EC 2.7.8.8). Catalysed by CDP-diacylglycerol---serine O-phosphatidyltransferase: CB0940_05710.
- L-Serine => L-Tryptophan. L-Serine + Indoleglycerol phosphate <=> L-Tryptophan + D-Glyceraldehyde 3-phosphate + H2O (R02722, EC 4.2.1.20). Catalysed by tryptophan synthase: CB0940_00599.
- D-Glycerate => 3-Phospho-D-glycerate. ATP + D-Glycerate <=> ADP + 3-Phospho-D-glycerate (R01514, EC 2.7.1.31). Catalysed by D-glycerate 3-kinase: CB0940_04034.
- D-Glycerate => 2-Phospho-D-glycerate. D-Glycerate + ATP <=> 2-Phospho-D-glycerate + ADP (R08572, EC 2.7.1.165). Catalysed by glycerate 2-kinase: CB0940_07749.
- 2-Phospho-D-glycerate <=> 3-Phospho-D-glycerate (R01518, EC 5.4.2.11, 5.4.2.12). Catalysed by 2,3-bisphosphoglycerate-dependent phosphoglycerate mutase: CB0940_05705; 2,3-bisphosphoglycerate-independent phosphoglycerate mutase: CB0940_09610.

[Compounds on the reference map, across all species]
CO2; Ammonia; Pyruvate; Glycine; Glyoxylate; L-Aspartate; L-Serine; L-Tryptophan; L-Cysteine; Tetrahydrofolate; 2-Oxobutanoate; Choline; 5,10-Methylenetetrahydrofolate; Hydroxypyruvate; L-Threonine; 3-Phospho-D-glycerate; Sarcosine; D-Glycerate; L-Homoserine; Creatine; 5-Aminolevulinate; L-Aspartate 4-semialdehyde; Methylglyoxal; Betaine aldehyde; Guanidinoacetate; 2-Phospho-D-glycerate; Betaine; D-Serine; 1,3-Diaminopropane; O-Phospho-L-serine; N,N-Dimethylglycine; O-Phospho-L-homoserine; [Protein]-S8-aminomethyldihydrolipoyllysine; Aminoacetone; Lipoylprotein; L-Cystathionine; Phosphatidylserine; Dihydrolipoylprotein; 4-Phospho-L-aspartate; (R)-1-Aminopropan-2-ol; 3-Phosphonooxypyruvate; L-2,4-Diaminobutanoate; L-2-Amino-3-oxobutanoic acid; L-Allothreonine; Ectoine; N(gamma)-Acetyldiaminobutyrate; 5-Hydroxyectoine; N(alpha)-Acetyl-L-2,4-diaminobutyrate

This pathway is Glycine, serine and threonine metabolism - Cercospora beticola.
KEGG pathway cbet00260
Class: Metabolism > Amino acid metabolism

Serine is derived from 3-phospho-D-glycerate, an intermediate of glycolysis, and glycine is derived from serine. Threonine is an essential amino acid, which animals cannot synthesize. In bacteria and plants, threonine is derived from aspartate.

[Modules complete in this genome]
- Serine biosynthesis, glycerate-3P => serine (M00020)
- Cysteine biosynthesis, homocysteine + serine => cysteine (M00338)
- Glycine cleavage system (M00621)

[Related pathways]
- Glycolysis / Gluconeogenesis; Citrate cycle (TCA cycle); Purine metabolism; Alanine, aspartate and glutamate metabolism; Cysteine and methionine metabolism; Valine, leucine and isoleucine biosynthesis; Lysine biosynthesis; Arginine and proline metabolism; Cyanoamino acid metabolism; D-Amino acid metabolism; Glycerophospholipid metabolism; Sphingolipid metabolism; Pyruvate metabolism; Glyoxylate and dicarboxylate metabolism; Propanoate metabolism; Methane metabolism; Porphyrin metabolism; Sulfur metabolism
